A KEGG organism pathway
Organism: Fusobacterium periodonticum (Prokaryotes > Bacteria > Fusobacteriota > Fusobacterium)
Derived from the reference map by orthology, which does not show that the pathway is active here.

[Genes]
- recJ (C4N17_11080): single-stranded-DNA-specific exonuclease RecJ [K07462; EC 3.1.-.-]
- recJ (C4N17_01260): single-stranded-DNA-specific exonuclease RecJ [K07462; EC 3.1.-.-]
- C4N17_04085: single-stranded DNA-binding protein [K03111]
- C4N17_10955: DNA replication and repair protein RecF [K03629]
- recO (C4N17_12700): DNA repair protein RecO [K03584]
- C4N17_02270: recombination protein RecR [K06187]
- recA (C4N17_01930): recombinase RecA [K03553]
- ruvA (C4N17_12615): Holliday junction branch migration protein RuvA [K03550]
- C4N17_04900: Holliday junction branch migration DNA helicase RuvB [K03551; EC 5.6.2.4]
- C4N17_02930: crossover junction endodeoxyribonuclease RuvC [K01159; EC 3.1.21.10]
- C4N17_02225: DNA helicase RecG [K03655; EC 5.6.2.4]
- C4N17_08130: ATP-dependent DNA helicase RecG [K03655; EC 5.6.2.4]
- C4N17_04005: HTH domain-containing protein [K03655; EC 5.6.2.4]
- C4N17_07025: DNA polymerase III subunit alpha [K02337; EC 2.7.7.7]
- C4N17_01410: PolC-type DNA polymerase III [K03763; EC 2.7.7.7]
- C4N17_03575: DNA polymerase III subunit beta [K02338; EC 2.7.7.7]
- dnaN (C4N17_02165): DNA polymerase III subunit beta [K02338; EC 2.7.7.7]
- dnaX (C4N17_12550): DNA polymerase III, subunit gamma and tau [K02343; EC 2.7.7.7]
- C4N17_03605: DNA polymerase III subunit delta [K02340; EC 2.7.7.7]
- C4N17_09120: ATPase [K02341; EC 2.7.7.7]
- priA (C4N17_04570): primosomal protein N' [K04066; EC 5.6.2.4]

This pathway is Homologous recombination - Fusobacterium periodonticum.
KEGG pathway fpei03440
Class: Genetic Information Processing > Replication and repair
